Multi-process regulation > phosphatidylinositol and inositol phosphate system > degradation > SAC phosphoinositide phosphatase activities > SAC-group-I phosphoinositide 3,5-phosphatase
Lupinus albus, MapMan bin assignment (PLAZA 5.0)

Identifier: 27.5.2.7.1
Parent bin: Multi-process regulation > phosphatidylinositol and inositol phosphate system > degradation > SAC phosphoinositide phosphatase activities

Genes assigned to this bin (7):
- Lalb_Chr01g0000111
- Lalb_Chr04g0261161
- Lalb_Chr07g0181421
- Lalb_Chr10g0101211
- Lalb_Chr12g0200351
- Lalb_Chr17g0343351
- Lalb_Chr18g0044911
